EMBL GEMs Streptomyces uncialis DCA2648: Central Metabolism
Organism: Streptomyces uncialis DCA2648
7 reactions and 12 genes.
The model file names no subsystems; reactions are grouped by the subsystem or pathway that their identifiers have in BiGG, VMH, KEGG or MetaCyc, so a group may be only a fragment of its pathway.

1. Glycerol-3-phosphate dehydrogenase (FAD) (G3PD), EC 1.1.99.5
   FAD + Glycerol 3-phosphate -> Dihydroxyacetone phosphate + FADH2  (cytosol)
   Genes: OG711_RS31220

2. Gamma-hydroxybutyrate dehydrogenase (NADPH) (GHBDHy), EC 1.1.1.-, 1.1.1.
   H+ + NADPH + Succinic semialdehyde <-> Gamma-hydroxybutyrate + NADP+  (cytosol)
   Genes: WP_073788042.1

3. Isobutyryl-CoA mutase (IBTMr), EC 5.4.99.13
   Butanoyl-CoA <-> Isobutyryl-CoA  (cytosol)
   Genes: WP_073785054.1 and OG711_RS24150

4. Inositol 2-dehydrogenase (INS2D), EC 1.1.1.18
   Myo-Inositol + NAD+ -> H+ + NADH + 2-Inosose  (cytosol)
   Genes: OG711_RS08285 or OG711_RS00885

5. 3-oxoacid CoA-transferase (Succinyl-CoA: acetoacetate) (OCOAT1), EC 2.8.3.5
   Acetoacetate + Succinyl-CoA -> Acetoacetyl-CoA + Succinate  (cytosol)
   Genes: WP_073785922.1 and WP_073785924.1

6. Fumarate reductase / succinate dehydrogenase (irreversible) (periplasmic, membrane potential dissipating) (FRD2rpp)
   Menaquinone 8 [cytosol] + Succinate [cytosol] + 2 H+ [periplasm] -> Fumarate [cytosol] + 2 H+ [cytosol] + Menaquinol 8 [cytosol]
   Genes: OG711_RS04550 and WP_073786673.1 and WP_073786675.1

7. Pyruvate,phosphate dikinase. (PPDK), EC 2.7.9.1
   ATP + Phosphate + Pyruvate -> AMP + H+ + Phosphoenolpyruvate + Diphosphate  (cytosol)
   Genes: ppdK